Peptidoglycan recycling in Pandoraea anhela

Class: Cell wall biogenesis. Proteins placed by automatic annotation (unreviewed entries).

Member: anhydro-N-acetylmuramic acid kinase (EC 2.7.1.170). Genes: anmK (PAN31108_03539, A0A5E4WZH2)
  1,6-anhydro-N-acetyl-beta-muramate + ATP + H2O = N-acetyl-D-muramate 6-phosphate + ADP + H(+) [RHEA:24952]
Member: UDP-N-acetylmuramate L-alanyl-gamma-D-glutamyl-meso-2,6-diaminoheptanedioate ligase (EC 6.3.2.45). Genes: mpl (PAN31108_04334, A0A5E4Y750)
  UDP-N-acetyl-alpha-D-muramate + L-alanyl-gamma-D-glutamyl-meso-2,6-diaminopimelate + ATP = UDP-N-acetyl-alpha-D-muramoyl-L-alanyl-gamma-D-glutamyl-meso-2,6-diaminopimelate + ADP + phosphate + H(+) [RHEA:29563]
Other members. Genes: nagZ (PAN31108_01951, A0A5E4UH52)
